A KEGG organism pathway
Organism: Bacteroides zoogleoformans (Prokaryotes > Bacteria > Bacteroidota > Bacteroides)
Genes are placed on KEGG's reference pathway by orthology. The organism may not use every step.

Reactions:
Ammonia => L-Glutamine. ATP + L-Glutamate + Ammonia <=> ADP + Orthophosphate + L-Glutamine (R00253, EC 6.3.1.2). Catalysed by glutamine synthetase: C4H11_02435, C4H11_11760.
L-Glutamate <=> Ammonia. L-Glutamate + NADP+ + H2O <=> 2-Oxoglutarate + Ammonia + NADPH + H+ (R00248, EC 1.4.1.13, 1.4.1.4). Catalysed by glutamate dehydrogenase (NADP+): C4H11_00305, C4H11_00450; glutamate synthase (NADPH) small chain: gltA (C4H11_05660).
L-Glutamine => L-Glutamate. 2 L-Glutamate + NADP+ <=> L-Glutamine + 2-Oxoglutarate + NADPH + H+ (R00114, EC 1.4.1.13). Catalysed by glutamate synthase (NADPH) small chain: gltA.
Hydroxylamine => Ammonia. Ammonia + NAD+ + H2O <=> Hydroxylamine + NADH + H+ (R00143, EC 1.7.99.1). Catalysed by hydroxylamine reductase: C4H11_07390.

The pathway described above: Nitrogen metabolism - Bacteroides zoogleoformans
KEGG pathway bzg00910
Class: Metabolism > Energy metabolism
